Glycosylphosphatidylinositol-anchor biosynthesis in Achlya hypogyna

Class: Glycolipid biosynthesis. Proteins placed by automatic annotation (unreviewed entries).

Other members. Genes: ACHHYP_01464 (A0A0A7CMT5), ACHHYP_16249 (A0A1V9Y995), ACHHYP_15916 (A0A1V9Y9T9), ACHHYP_15590 (A0A1V9YAK7), ACHHYP_14175 (A0A1V9YDW3), ACHHYP_10640 (A0A1V9YKV2), ACHHYP_05070 (A0A1V9YZ00), ACHHYP_04089 (A0A1V9Z2C6), ACHHYP_03649 (A0A1V9Z3M7), ACHHYP_12339 (A0A1V9ZGX0), ACHHYP_10035 (A0A1V9ZIK8), ACHHYP_09876 (A0A1V9ZIX6), ACHHYP_03407 (A0A1V9ZRY9), ACHHYP_00272 (A0A1V9ZUS7)
